Organism: Salinivirga cyanobacteriivorans. Proteins placed by automatic annotation (unreviewed entries).

Sub-pathway: L-threonine from L-aspartate
Step 1 of 5: aspartate kinase (EC 2.7.2.4). Genes: lysC_1 (L21SP5_01234, A0A0S2HXQ8), lysC_2 (L21SP5_02077, A0A0S2I0G3)
  L-aspartate + ATP = 4-phospho-L-aspartate + ADP [RHEA:23776]
Step 2 of 5: aspartate-semialdehyde dehydrogenase (EC 1.2.1.11). Genes: asd (L21SP5_01088, A0A0S2HXE9)
  L-aspartate 4-semialdehyde + phosphate + NADP(+) = 4-phospho-L-aspartate + NADPH + H(+) [RHEA:24284]
Step 3 of 5: homoserine dehydrogenase (EC 1.1.1.3). Genes: hom (L21SP5_01558, A0A0S2HYW4)
  L-homoserine + NADP(+) = L-aspartate 4-semialdehyde + NADPH + H(+) [RHEA:15761]

Pathway: L-threonine biosynthesis (amino-acid biosynthesis) in Salinivirga cyanobacteriivorans.
